MapMan bin: RNA processing > organelle machinery > RNA modification > C-to-U RNA editing > PPR-type RNA editing factor activities > RNA editing factor (MEF8-group)
Species: Allium sativum
Database: MapMan bin assignment (PLAZA 5.0)
Identifier: 16.11.3.3.4.6
Parent bin: RNA processing > organelle machinery > RNA modification > C-to-U RNA editing > PPR-type RNA editing factor activities

Genes assigned to this bin (1):
- Asa6G02863
